AGORA2 Clostridium methoxybenzovorans SR3: Others
Organism: Clostridium methoxybenzovorans SR3
3 reactions and 3 genes.

reaction | equation | compartment | EC | gene rule | PMID
CHOLTMAL: Choline-TMA lyase | Choline => Acetaldehyde + trimethylamine | cytosol | 4.3.99.4 | - | -
DMLARGAH: NG,NG-Dimethyl-L-arginine dimethylamidohydrolase | NG,NG-Dimethyl-L-arginine + H2O <=> L-citrulline + Dimethylamine | cytosol | 3.5.3.18 | g.209093.CDS.6766 or g.209093.CDS.6842 | -
TRDOXOX: Peptide-methionine thioredoxin-disulfide S-oxidoreductase | H2O + Peptide-L-methionine + Oxidized thioredoxin <=> Peptide-L-methionine (R)-S-oxide + Reduced thioredoxin | cytosol | - | g.209093.CDS.2430 | -